Chorismate biosynthesis in Oceanobacillus chungangensis

Class: Metabolic intermediate biosynthesis. Proteins placed by automatic annotation (unreviewed entries).

Sub-pathway: chorismate from D-erythrose 4-phosphate and phosphoenolpyruvate
Step 2 of 7: 3-dehydroquinate synthase (EC 4.2.3.4). Genes: aroB (CWR45_00735, A0A3D8Q2W8)
  7-phospho-2-dehydro-3-deoxy-D-arabino-heptonate = 3-dehydroquinate + phosphate [RHEA:21968]
Step 3 of 7: 3-dehydroquinate dehydratase (EC 4.2.1.10). Genes: aroD (CWR45_15195, A0A3D8PLV3)
  3-dehydroquinate = 3-dehydroshikimate + H2O [RHEA:21096]
Step 4 of 7: shikimate dehydrogenase (NADP(+)) (EC 1.1.1.25). Genes: aroE (CWR45_02350, A0A3D8Q3F4)
  shikimate + NADP(+) = 3-dehydroshikimate + NADPH + H(+) [RHEA:17737]
Step 5 of 7: shikimate kinase (EC 2.7.1.71). Genes: aroK (CWR45_13220, A0A3D8PNJ7)
  shikimate + ATP = 3-phosphoshikimate + ADP + H(+) [RHEA:13121]
Step 6 of 7: 3-phosphoshikimate 1-carboxyvinyltransferase (EC 2.5.1.19). Genes: aroA (CWR45_00750, A0A3D8Q2W7)
  3-phosphoshikimate + phosphoenolpyruvate = 5-O-(1-carboxyvinyl)-3-phosphoshikimate + phosphate [RHEA:21256]
Step 7 of 7: chorismate synthase (EC 4.2.3.5). Genes: aroC (CWR45_00730, A0A3D8Q2E6)
  5-O-(1-carboxyvinyl)-3-phosphoshikimate = chorismate + phosphate [RHEA:21020]
